Organism: Vibrio galatheae. Proteins placed by automatic annotation (unreviewed entries).

Sub-pathway: L-ectoine from L-aspartate 4-semialdehyde
Step 1 of 3: diaminobutyrate--2-oxoglutarate transaminase (EC 2.6.1.76). Genes: TW81_14915 (A0A0F4NG79)
  L-2,4-diaminobutanoate + 2-oxoglutarate = L-aspartate 4-semialdehyde + L-glutamate [RHEA:11160]
Step 2 of 3: diaminobutyrate acetyltransferase (EC 2.3.1.178). Genes: ectA (TW81_14920, A0A0F4NH12)
  L-2,4-diaminobutanoate + acetyl-CoA = (2S)-4-acetamido-2-aminobutanoate + CoA + H(+) [RHEA:16901]
Step 3 of 3: ectoine synthase (EC 4.2.1.108). Genes: ectC (TW81_14910, A0A0F4NJ98)
  (2S)-4-acetamido-2-aminobutanoate = L-ectoine + H2O [RHEA:17281]

Pathway: ectoine biosynthesis (amine and polyamine biosynthesis) in Vibrio galatheae.
